L-homocysteine biosynthesis in Cryptosporidium muris RN66

Class: Amino-acid biosynthesis. Proteins placed by automatic annotation (unreviewed entries).

Sub-pathway: L-homocysteine from S-adenosyl-L-homocysteine
Step 1 of 1: adenosylhomocysteinase (EC 3.13.2.1). Genes: CMU_037660 (B6A910)
  S-adenosyl-L-homocysteine + H2O = L-homocysteine + adenosine [RHEA:21708]
